A KEGG organism pathway
Organism: Acidianus hospitalis (Prokaryotes > Archaea > Thermoproteota > Acidianus)
Genes are placed on KEGG's reference pathway by orthology. The organism may not use every step.

Reactions
L-Glutamate <=> Ammonia + 2-Oxoglutarate. L-Glutamate + NAD+ + H2O <=> 2-Oxoglutarate + Ammonia + NADH + H+ (R00243, EC 1.4.1.3). Catalysed by glutamate dehydrogenase (NAD(P)+): Ahos_0494.
L-Glutamate <=> Ammonia + 2-Oxoglutarate. L-Glutamate + NADP+ + H2O <=> 2-Oxoglutarate + Ammonia + NADPH + H+ (R00248, EC 1.4.1.3). Catalysed by glutamate dehydrogenase (NAD(P)+): Ahos_0494.
L-Glutamate => L-Glutamine. ATP + L-Glutamate + Ammonia <=> ADP + Orthophosphate + L-Glutamine (R00253, EC 6.3.1.2). Catalysed by glutamine synthetase: Ahos_2233, Ahos_0460, Ahos_1272.
L-Glutamine => Ammonia + L-Glutamate. L-Glutamine + H2O <=> L-Glutamate + Ammonia (R00256, EC 3.5.1.2, 6.3.5.5). Catalysed by carbamoyl-phosphate synthase large subunit: Ahos_1106; carbamoyl-phosphate synthase small subunit: Ahos_1107; phosphoribosylformylglycinamidine synthase subunit PurQ / glutaminase: Ahos_1116.
L-Glutamine => Carbamoyl phosphate. 2 ATP + L-Glutamine + HCO3- + H2O <=> 2 ADP + Orthophosphate + L-Glutamate + Carbamoyl phosphate (R00575, EC 6.3.5.5). Catalysed by carbamoyl-phosphate synthase large subunit: Ahos_1106; carbamoyl-phosphate synthase small subunit: Ahos_1107.
2-Oxoglutaramate => 2-Oxoglutarate. 2-Oxoglutaramate + H2O <=> 2-Oxoglutarate + Ammonia (R00269, EC 3.5.1.3). Catalysed by omega-amidase: Ahos_0049.
L-Glutamine => D-Glucosamine 6-phosphate. L-Glutamine + D-Fructose 6-phosphate <=> L-Glutamate + D-Glucosamine 6-phosphate (R00768, EC 2.6.1.16). Catalysed by glutamine---fructose-6-phosphate transaminase (isomerizing): Ahos_1459, Ahos_0330.
L-Glutamine => 5-Phosphoribosylamine. 5-Phosphoribosylamine + Diphosphate + L-Glutamate <=> L-Glutamine + 5-Phospho-alpha-D-ribose 1-diphosphate + H2O (R01072, EC 2.4.2.14). Catalysed by amidophosphoribosyltransferase: Ahos_1113, Ahos_1114.
2-Oxosuccinamate => Oxaloacetate. 2-Oxosuccinamate + H2O <=> Oxaloacetate + Ammonia (R00348, EC 3.5.1.3). Catalysed by omega-amidase: Ahos_0049.
L-Aspartate <=> Oxaloacetate. L-Aspartate + 2-Oxoglutarate <=> Oxaloacetate + L-Glutamate (R00355, EC 2.6.1.1). Catalysed by aspartate aminotransferase: Ahos_1347.
L-Aspartate => Oxaloacetate. L-Aspartate + H2O + Oxygen <=> Oxaloacetate + Ammonia + Hydrogen peroxide (R00357, EC 1.4.3.16). Catalysed by L-aspartate oxidase: Ahos_2241.
L-Asparagine => L-Aspartate. L-Asparagine + H2O <=> L-Aspartate + Ammonia (R00485, EC 3.5.1.1). Catalysed by L-asparaginase / beta-aspartyl-peptidase: Ahos_2150.
L-Aspartate => N6-(1,2-Dicarboxyethyl)-AMP. GTP + IMP + L-Aspartate <=> GDP + Orthophosphate + N6-(1,2-Dicarboxyethyl)-AMP (R01135, EC 6.3.4.4). Catalysed by adenylosuccinate synthase: Ahos_0766.
N6-(1,2-Dicarboxyethyl)-AMP => Fumarate. N6-(1,2-Dicarboxyethyl)-AMP <=> Fumarate + AMP (R01083, EC 4.3.2.2). Catalysed by adenylosuccinate lyase: Ahos_0763.
L-Aspartate => N-Carbamoyl-L-aspartate. Carbamoyl phosphate + L-Aspartate <=> Orthophosphate + N-Carbamoyl-L-aspartate (R01397, EC 2.1.3.2). Catalysed by aspartate carbamoyltransferase catalytic subunit: Ahos_1129; aspartate carbamoyltransferase regulatory subunit: Ahos_1130.
L-Aspartate => N-(L-Arginino)succinate. ATP + L-Citrulline + L-Aspartate <=> AMP + Diphosphate + N-(L-Arginino)succinate (R01954, EC 6.3.4.5). Catalysed by argininosuccinate synthase: Ahos_1109.
N-(L-Arginino)succinate => Fumarate. N-(L-Arginino)succinate <=> Fumarate + L-Arginine (R01086, EC 4.3.2.1). Catalysed by argininosuccinate lyase: Ahos_1108.

Compounds on the reference map, across all species
Ammonia; Pyruvate; L-Glutamate; 2-Oxoglutarate; Oxaloacetate; L-Alanine; Succinate; L-Aspartate; L-Glutamine; Fumarate; L-Asparagine; Citrate; Carbamoyl phosphate; Succinate semialdehyde; 4-Aminobutanoate; D-Glucosamine 6-phosphate; D-Aspartate; N-Carbamoyl-L-aspartate; 2-Oxoglutaramate; N-Acetyl-L-aspartate; 2-Oxosuccinamate; 5-Phosphoribosylamine; N-(L-Arginino)succinate; N6-(1,2-Dicarboxyethyl)-AMP; (S)-1-Pyrroline-5-carboxylate; N-Acetylaspartylglutamate; beta-Citryl-L-glutamate; N-Acetylaspartylglutamylglutamate

The pathway described above: Alanine, aspartate and glutamate metabolism - Acidianus hospitalis
KEGG pathway aho00250
Class: Metabolism > Amino acid metabolism
